One subsystem of Gut microbiome atlas model msp_0434, a genome-scale metabolic model of unclassified Ruminococcus (metagenomic species pangenome msp_0434): 18 reactions.
The model file names no subsystems; reactions are grouped by the subsystem or pathway that their identifiers have in BiGG, VMH, KEGG or MetaCyc, so a group may be only a fragment of its pathway.

reaction | equation | compartment | EC | gene rule | PMID
2,5-dioxopentanoate:NADP+ 5-oxidoreductase | H2O + NADP + 2,5-Dioxopentanoate → NADPH + 2-Oxoglutarate + 2 H+ | cytosol | 1.2.1.26 | - | -
UDPglucose:NAD+ oxidoreductase | H2O + 2 NAD + UDP-glucose → 2 NADH + 3 H+ + UDPglucuronate | cytosol | 1.1.1.22 | - | -
D-xylose:NADP+ 1-oxidoreductase | NADP + Xylose ⇌ NADPH + H+ + D-Xylonolactone | cytosol | 1.1.1.179 | - | -
ATP:D-ribulose 5-phosphotransferase | ATP + D-Ribulose → ADP + D-Ribulose5-phosphate | cytosol | 2.7.1.16, 2.7.1.47 | - | -
D-Altronate hydro-lyase | D-Altronate → H2O + 2-keto-3-deoxygluconate | cytosol | 4.2.1.7 | - | -
2-Dehydro-3-deoxy-D-gluconate:NAD+ 5-oxidoreductase | NADH + H+ + 2,5-Diketo-3-deoxy-D-gluconate → NAD + 2-keto-3-deoxygluconate | cytosol | 1.1.1.125, 1.1.1.127 | - | -
ATP:D-xylulose 5-phosphotransferase | ATP + D-Lyxulose → ADP + D-Xylulose5-phosphate | cytosol | 2.7.1.17 | - | -
L-ribulose-5-phosphate 4-epimerase | L-ribulose-5-phosphate ⇌ D-Xylulose5-phosphate | cytosol | 5.1.3.4 | - | -
ATP:L-rhamnulose 1-phosphotransferase | ATP + L-Lyxulose ⇌ ADP + L-Xylulose 1-phosphate | cytosol | 2.7.1.5 | - | -
L-Xylulose 1-phosphate lactaldehyde-lyase | L-Xylulose 1-phosphate → Glycerone-phosphate + Glycolaldehyde | cytosol | 4.1.2.19 | - | -
ATP:L-ribulose 5-phosphotransferase | ATP + L-Ribulose → ADP + L-ribulose-5-phosphate | cytosol | 2.7.1.16 | - | -
D-Mannonate:NAD+ 5-oxidoreductase | NAD + D-Mannonate ⇌ NADH + H+ + D-Fructuronate | cytosol | 1.1.1.57 | - | -
D-Glucuronate ketol-isomerase | Glucuronate ⇌ D-Fructuronate | cytosol | 5.3.1.12 | - | -
D-Altronate:NAD+ 3-oxidoreductase | NAD + D-Altronate ⇌ NADH + H+ + D-Tagaturonate | cytosol | 1.1.1.58 | - | -
D-Galacturonate ketol-isomerase | D-Galacturonate ⇌ D-Tagaturonate | cytosol | 5.3.1.12 | - | -
D-mannonate hydro-lyase | D-Mannonate → H2O + 2-keto-3-deoxygluconate | cytosol | 4.2.1.8 | - | -
rxn05122 | H2O + Digalacturonate → 2 D-Galacturonate | cytosol | 3.2.1.67 | - | -
beta-D-Glucuronoside glucuronosohydrolase | H2O + Glucuronide → Alcohol + Glucuronate | cytosol | 3.2.1.31 | - | -

Subsystem: Pentose and glucuronate interconversions